Folate transport and metabolism - Rhodophyticola porphyridii
KEGG pathway rpoh04981
Organism: Rhodophyticola porphyridii (Prokaryotes > Bacteria > Alphaproteobacteria > Rhodophyticola)
Projected from a reference pathway through KEGG orthologs, so not all of it need apply to this organism.
Only part of this genome's gene assignments is listed here.
Class: Organismal Systems > Digestive system

## Genes
- glyA (ABWH90_10740): glycine hydroxymethyltransferase [K00600; EC 2.1.2.1]
